Organism: Pieris macdunnoughi. Proteins placed by automatic annotation (unreviewed entries).

Sub-pathway: 5,6,7,8-tetrahydrofolate from 7,8-dihydrofolate
Step 1 of 1: dihydrofolate reductase (EC 1.5.1.3). Genes: PMACD_LOCUS5516 (A0A821QZZ1)
  (6S)-5,6,7,8-tetrahydrofolate + NADP(+) = 7,8-dihydrofolate + NADPH + H(+) [RHEA:15009]

Pathway: tetrahydrofolate biosynthesis (cofactor biosynthesis) in Pieris macdunnoughi.
